FMN biosynthesis in Oncorhynchus tshawytscha

Class: Cofactor biosynthesis. Proteins placed by automatic annotation (unreviewed entries).

Sub-pathway: FMN from riboflavin (ATP route)
Step 1 of 1: riboflavin kinase (EC 2.7.1.26). Genes: RFK (A0A8C8JRJ8)
  riboflavin + ATP = FMN + ADP + H(+) [RHEA:14357]
